One subsystem of Gut microbiome atlas model msp_1851, a genome-scale metabolic model of unclassified Blautia (metagenomic species pangenome msp_1851): 18 reactions.
The model file names no subsystems; reactions are grouped by the subsystem or pathway that their identifiers have in BiGG, VMH, KEGG or MetaCyc, so a group may be only a fragment of its pathway.

1. UDPglucose 4-epimerase, EC 5.1.3.2
   UDP-glucose <-> UDP-galactose  (cytosol)

2. UDPglucose:alpha-D-galactose-1-phosphate uridylyltransferase, EC 2.7.7.12
   UDP-glucose + D-Galactose 1-phosphate <-> UDP-galactose + Glucose-1-phosphate  (cytosol)

3. Galactosylglycerol galactohydrolase, EC 3.2.1.22
   H2O + Galactosylglycerol -> Glycerol + Galactose  (cytosol)

4. ATP:D-galactose 1-phosphotransferase, EC 2.7.1.6
   ATP + Galactose -> ADP + D-Galactose 1-phosphate  (cytosol)

5. 1-alpha-D-Galactosyl-myo-inositol galactohydrolase, EC 3.2.1.22
   H2O + Galactinol -> Galactose + L-Inositol  (cytosol)

6. Epimelibiose galactohydrolase, EC 3.2.1.22
   H2O + Epimelibiose -> Galactose + D-Mannose  (cytosol)

7. Melibiitol galactohydrolase, EC 3.2.1.22
   H2O + Melibiitol -> Galactose + Sorbitol  (cytosol)

8. ATP:D-tagatose-6-phosphate 1-phosphotransferase, EC 2.7.1.11, 2.7.1.144, 2.7.1.145, 2.7.1.56
   ATP + D-Tagatose 6-phosphate -> ADP + D-Tagatose 1,6-biphosphate  (cytosol)

9. ITP:D-Tagatose 6-phosphate 1-phosphotransferase, EC 2.7.1.11
   ITP + D-Tagatose 6-phosphate <-> IDP + D-Tagatose 1,6-biphosphate  (cytosol)

10. CTP:D-Tagatose 6-phosphate 1-phosphotransferase, EC 2.7.1.11
   CTP + D-Tagatose 6-phosphate -> CDP + D-Tagatose 1,6-biphosphate  (cytosol)

11. UTP:D-Tagatose 6-phosphate 1-phosphotransferase, EC 2.7.1.11
   UTP + D-Tagatose 6-phosphate -> UDP + D-Tagatose 1,6-biphosphate  (cytosol)

12. a-galactosidase (stachyose), EC 3.2.1.22
   H2O + Stachyose -> Galactose + Melitose  (cytosol)

13. Raffinose galactohydrolase, EC 3.2.1.22
   H2O + Melitose -> Sucrose + Galactose  (cytosol)

14. alpha-D-Glucoside glucohydrolase, EC 3.2.1.20, 3.2.1.26, 3.2.1.48
   H2O + Sucrose -> D-Glucose + D-Fructose  (cytosol)

15. Raffinose fructohydrolase, EC 3.2.1.26
   H2O + Melitose -> D-Fructose + Melibiose  (cytosol)

16. alpha-D-Glucoside glucohydrolase, EC 3.2.1.20, 3.2.1.22
   H2O + Melibiose -> D-Glucose + Galactose  (cytosol)

17. Stachyose fructohydrolase, EC 3.2.1.26
   H2O + Stachyose -> D-Fructose + Manninotriose  (cytosol)

18. rxn03838, EC 3.2.1.22
   H2O + Manninotriose -> Galactose + Melibiose  (cytosol)

Subsystem: Galactose metabolism